Organism: Trifolium pratense
Source: MapMan bin assignment (PLAZA 5.0)

Genes assigned to this bin (3):
- TPR.G13003
- TPR.G25357
- TPR.G8759

MapMan bin: Multi-process regulation > circadian clock system > evening element regulation > Evening Complex (EC) > component ELF3
Identifier: 27.1.6.3.2
Parent bin: Multi-process regulation > circadian clock system > evening element regulation > Evening Complex (EC)
